Mannose type O-glycan biosynthesis - Melampsora larici-populina
KEGG pathway mlr00515
Organism: Melampsora larici-populina (Eukaryotes > Fungi > Basidiomycetes > Pucciniomycetes)
Derived from the reference map by orthology, which does not show that the pathway is active here.
Class: Metabolism > Glycan biosynthesis and metabolism

Biosynthesis of mammalian O-mannosyl glycans is initiated by the transfer of mannose from mannose-P-Dol to serine or threonine residue, followed by extensions with N-acetylglucosamine (GlcNAc) and galactose (Gal) to generate core M1, M2 and M3 glycans. Core M1 and M2 glycans can then be further attached by fucose residues, sialic acid terminals and sulfatded glucuroinc acid terminals. Core M3 glycan is involved in the synthesis of alpha-dystroglycan, a heavily glycosylated protein found in muscle and brain tissues. Core M3 glycan contains a tandem repeat of ribitol 5-phosphate (Rbo5P) and -alpha3-GlcA-beta3-Xyl- repeating structures. Defects of genes encoding core glycans and modified core M3 glycans are associated with various congenital diseases, such as muscular dystrophies caused by reduced O-mannosylation of alpha-dystroglycan in skeletal muscles.

[Reactions]
  Dolichyl phosphate D-mannose + [Protein]-L-serine => (Man)1 (Ser/Thr)1. Dolichyl phosphate D-mannose + [Protein]-L-serine <=> Dolichyl phosphate + G13027 (R07620, EC 2.4.1.109). Catalysed by dolichyl-phosphate-mannose-protein mannosyltransferase: MELLADRAFT_39376, MELLADRAFT_48233, MELLADRAFT_51511.

[Compounds on the reference map, across all species]
CTP; CDP-ribitol; D-Ribitol 5-phosphate; [Protein]-L-serine; Dolichyl phosphate D-mannose; (GlcNAc)1 (Man)1 (Ser/Thr)1; (Man)1 (Ser/Thr)1; (GlcNAc)2 (Man)1 (Ser/Thr)1; (Gal)1 (GlcA)1 (GlcNAc)1 (Man)1 (Ser/Thr)1; (Gal)2 (GlcA)1 (GlcNAc)2 (Man)1 (Ser/Thr)1; O-Mannose core M1; (Gal)1 (GlcNAc)1 (Man)1 (Neu5Ac)1 (Ser/Thr)1; O-Mannose core M2; (GlcNAc)1 (Man)1 (Ser/Thr)1; (Gal)1 (GlcA)1 (GlcNAc)1 (Man)1 (S)1 (Ser/Thr)1; (Gal)2 (GlcA)1 (GlcNAc)2 (Man)1 (S)1 (Ser/Thr)1; (Gal)2 (GlcNAc)2 (Man)1 (Neu5Ac)2 (Ser/Thr)1; O-mannose core M3; Phospho-core M3; (GalNAc)1 (GlcNAc)1 (Man)1 (Rib-ol)1 (P)2 (Ser/Thr)1; (GalNAc)1 (GlcNAc)1 (Man)1 (Rib-ol)2 (P)3 (Ser/Thr)1; (GalNAc)1 (GlcNAc)1 (Man)1 (Rib-ol)2 (Xyl)1 (P)3 (Ser/Thr)1; (GalNAc)1 (GlcA)1 (GlcNAc)1 (Man)1 (Rib-ol)2 (Xyl)1 (P)3 (Ser/Thr)1; (GalNAc)1 (GlcA)1 (GlcNAc)1 (Man)1 (Rib-ol)2 (Xyl)2 (P)3 (Ser/Thr)1; (GalNAc)1 (GlcA)2 (GlcNAc)1 (Man)1 (Rib-ol)2 (Xyl)2 (P)3 (Ser/Thr)1; (GalNAc)1 (GlcA)2 (GlcNAc)1 (Man)1 (Rib-ol)2 (Xyl)2 (*)1 (P)3 (Ser/Thr)1; (Gal)1 (GlcNAc)1 (LFuc)1 (Man)1 (Ser/Thr)1

[Related pathways]
  N-Glycan biosynthesis
